Pathway: Glutathione metabolism - Candidatus Nitronauta litoralis
KEGG pathway nli00480
Organism: Candidatus Nitronauta litoralis (Prokaryotes > Bacteria > Nitrospinota > Nitronauta)
Projected from a reference pathway through KEGG orthologs, so not all of it need apply to this organism.
Only part of this genome's gene assignments is listed here.
Class: Metabolism > Metabolism of other amino acids

Reactions:
5-Oxoproline => L-Glutamate. ATP + 5-Oxoproline + 2 H2O <=> ADP + Orthophosphate + L-Glutamate (R00251, EC 3.5.2.9). Catalysed by 5-oxoprolinase (ATP-hydrolysing): G3M70_12690.
Glutathione => Cys-Gly + L-Glutamate. Glutathione + H2O <=> Cys-Gly + L-Glutamate (R00494, EC 3.4.19.13). Catalysed by gamma-glutamyltranspeptidase / glutathione hydrolase: G3M70_01235.
Cys-Gly => Glycine + L-Cysteine. Cys-Gly + H2O <=> L-Cysteine + Glycine (R00899, EC 3.4.11.1, 3.4.11.2). Catalysed by leucyl aminopeptidase: G3M70_02460; aminopeptidase N: G3M70_01455.
Glutathione + L-Amino acid => (5-L-Glutamyl)-L-amino acid + Cys-Gly. Glutathione + L-Amino acid <=> Cys-Gly + (5-L-Glutamyl)-L-amino acid (R01262, EC 2.3.2.2). Catalysed by gamma-glutamyltranspeptidase / glutathione hydrolase: G3M70_01235.
R-S-Glutathione => R-S-Cysteinylglycine + L-Glutamate. R-S-Glutathione + H2O <=> R-S-Cysteinylglycine + L-Glutamate (R03916, EC 2.3.2.2). Catalysed by gamma-glutamyltranspeptidase / glutathione hydrolase: G3M70_01235.
R-S-Cysteinylglycine => S-Substituted L-cysteine + Glycine. R-S-Cysteinylglycine + H2O <=> S-Substituted L-cysteine + Glycine (R04951, EC 3.4.11.1, 3.4.11.2). Catalysed by leucyl aminopeptidase: G3M70_02460; aminopeptidase N: G3M70_01455.
NADP+ => NADPH. Isocitrate + NADP+ <=> 2-Oxoglutarate + CO2 + NADPH + H+ (R00267, EC 1.1.1.42). Catalysed by isocitrate dehydrogenase: G3M70_17595.
Putrescine => Spermidine. S-Adenosylmethioninamine + Putrescine <=> 5'-Methylthioadenosine + Spermidine (R01920, EC 2.5.1.16). Catalysed by spermidine synthase: G3M70_08865.
Cadaverine => Aminopropylcadaverine. S-Adenosylmethioninamine + Cadaverine <=> 5'-Methylthioadenosine + Aminopropylcadaverine (R08359, EC 2.5.1.16). Catalysed by spermidine synthase: G3M70_08865.
